Na+-translocating NADH dehydrogenase in Pseudidiomarina andamanensis W-5T

Genome GCF_009734345.1 (Gammaproteobacteria); 7 of 7 orthologous groups present.

- NqrA, Na+-transporting NADH:ubiquinone oxidoreductase, subunit NqrA (COG1726; EC 7.2.1.1): D3795_RS00585 (WP_156265692.1, 446 aa)
- NqrB, Na+-transporting NADH:ubiquinone oxidoreductase, subunit NqrB (COG1805; EC 7.2.1.1): D3795_RS00590 (WP_156265693.1, 399 aa)
- NqrC, Na+-transporting NADH:ubiquinone oxidoreductase, subunit NqrC (COG2869; EC 7.2.1.1): D3795_RS00595 (WP_156265694.1, 258 aa)
- NqrD, Na+-transporting NADH:ubiquinone oxidoreductase, subunit NqrD (COG1347; EC 7.2.1.1): D3795_RS00600 (WP_092855943.1, 210 aa)
- NqrE, Na+-transporting NADH:ubiquinone oxidoreductase, subunit NqrE (COG2209; EC 7.2.1.1): D3795_RS00605 (WP_092855942.1, 202 aa)
- NqrF, Na+-transporting NADH:ubiquinone oxidoreductase, subunit NqrF (COG2871; EC 7.2.1.1): D3795_RS00610 (WP_156268900.1, 408 aa), D3795_RS07850 (WP_156267672.1, 556 aa)
- NqrM, Na+-NQR maturation protein NqrM (COG2991): D3795_RS00620 (WP_092855940.1, 76 aa)
